One subsystem of EMBL GEMs Pseudomonas psychrotolerans PRS08 11306, a genome-scale metabolic model of Pseudomonas psychrotolerans PRS08 11306: 105 reactions and 13 genes.
The model file names no subsystems; reactions are grouped by the subsystem or pathway that their identifiers have in BiGG, VMH, KEGG or MetaCyc, so a group may be only a fragment of its pathway.

- 3 Hydroxyphenylacetic acid [extracellular space] ⇌ 3 Hydroxyphenylacetic acid [periplasm]. 3 hydroxyphenylacetic acid transport via diffusion extracellular to periplasm, encoded by WP_074529594.1.
- Acetate [extracellular space] ⇌ Acetate [periplasm]. Acetate transport via diffusion (extracellular to periplasm), encoded by WP_074529315.1 or WP_074529864.1.
- Adenine [extracellular space] ⇌ Adenine [periplasm]. Adenine transport via diffusion (extracellular to periplasm), no gene assigned.
- 2-Oxoglutarate [extracellular space] ⇌ 2-Oxoglutarate [periplasm]. Alpha-ketoglutarate transport via diffusion (extracellular to periplasm), no gene assigned.
- L-Alanine [extracellular space] ⇌ L-Alanine [periplasm]. L-alanine transport via diffusion (extracellular to periplasm), no gene assigned.
- Allantoin [extracellular space] ⇌ Allantoin [periplasm]. Allantoin transport via diffusion (extracellular to periplasm), no gene assigned.
- L-Arginine [extracellular space] ⇌ L-Arginine [periplasm]. L-arginine transport via diffusion (extracellular to periplasm), encoded by WP_074529587.1.
- L-Aspartate [extracellular space] ⇌ L-Aspartate [periplasm]. L-aspartate transport via diffusion (extracellular to periplasm), no gene assigned.
- Beta-Alanine [extracellular space] ⇌ Beta-Alanine [periplasm]. Beta-alanine transport via diffusion (extracellular to periplasm), no gene assigned.
- Butanesulfonate [extracellular space] ⇌ Butanesulfonate [periplasm]. Butanesulfonate transport via diffusion (extracellular to periplasm), encoded by WP_074529315.1 or WP_074529864.1.
- Butyrate (n-C4:0) [extracellular space] ⇌ Butyrate (n-C4:0) [periplasm]. Butyrate transport via diffusion (extracellular to periplasm), encoded by WP_074529315.1 or WP_074529864.1.
- Calcium [extracellular space] ⇌ Calcium [periplasm]. Calcium (Ca+2) transport via diffusion (extracellular to periplasm) (EC 3.6.3.8), encoded by WP_074529315.1 or WP_074529864.1.
- Cadmium [extracellular space] ⇌ Cadmium [periplasm]. Cadmium (Cd+2) transport via diffusion (extracellular to periplasm), encoded by WP_074529315.1 or WP_074529864.1.
- Choline [extracellular space] ⇌ Choline [periplasm]. Choline transport via diffusion (extracellular to periplasm), no gene assigned.
- Citrate [extracellular space] ⇌ Citrate [periplasm]. Citrate transport via diffusion (extracellular to periplasm), encoded by WP_074528610.1.
- Chloride [extracellular space] ⇌ Chloride [periplasm]. Chloride (Cl-1) transport via diffusion (extracellular to periplasm), encoded by WP_074529315.1 or WP_074529864.1.
- CO2 [extracellular space] ⇌ CO2 [periplasm]. CO2 transport via diffusion (extracellular to periplasm), encoded by WP_074529315.1 or WP_074529864.1.
- Co2+ [extracellular space] ⇌ Co2+ [periplasm]. Cobalt (Co+2) transport via diffusion (extracellular to periplasm), encoded by WP_074529315.1 or WP_074529864.1.
- Cytosine [extracellular space] ⇌ Cytosine [periplasm]. Cytosine transport via diffusion (extracellular to periplasm), no gene assigned.
- Cu2+ [extracellular space] ⇌ Cu2+ [periplasm]. Copper (Cu+2) transport via diffusion (extracellular to periplasm), encoded by WP_074529315.1 or WP_074529864.1.
- Cu+ [extracellular space] ⇌ Cu+ [periplasm]. Copper (Cu+1) transport via diffusion (extracellular to periplasm), encoded by WP_074529315.1 or WP_074529864.1.
- D Arabinose [extracellular space] ⇌ D Arabinose [periplasm]. D-arabinose transport via diffusion (extracellular to periplasm), encoded by WP_074529594.1.
- Decanoate (n-C10:0) [extracellular space] ⇌ Decanoate (n-C10:0) [periplasm]. Decanoate transport via diffusion (extracellular to periplasm), no gene assigned.
- D-Lactate [extracellular space] ⇌ D-Lactate [periplasm]. D-lactate transport via diffusion (extracellular to periplasm), no gene assigned.
- D-Serine [extracellular space] ⇌ D-Serine [periplasm]. D-serine transport via diffusion (extracellular to periplasm), no gene assigned.
- Ethanesulfonate [extracellular space] ⇌ Ethanesulfonate [periplasm]. Ethanesulfonate transport via diffusion (extracellular to periplasm), encoded by WP_058764893.1 or WP_074529315.1 or WP_074529864.1.
- Ethanol [extracellular space] ⇌ Ethanol [periplasm]. Ethanol transport via diffusion (extracellular to periplasm), encoded by WP_074529315.1 or WP_074529864.1.
- Fe2+ [extracellular space] ⇌ Fe2+ [periplasm]. Iron (II) transport via diffusion (extracellular to periplasm), encoded by WP_074529315.1 or WP_074529864.1.
- Fe3+ [extracellular space] ⇌ Fe3+ [periplasm]. Iron (III) transport via diffusion (extracellular to periplasm), encoded by WP_074529315.1 or WP_074529864.1.
- Formate [extracellular space] ⇌ Formate [periplasm]. Formate transport via diffusion (extracellular to periplasm), encoded by WP_074529315.1 or WP_074529864.1.
- D-Fructose [extracellular space] ⇌ D-Fructose [periplasm]. D-fructose transport via diffusion (extracellular to periplasm), no gene assigned.
- Sn-Glycero-3-phosphocholine [extracellular space] ⇌ Sn-Glycero-3-phosphocholine [periplasm]. Glycero-3-phosphocholine transport via diffusion (extracellular to periplasm), no gene assigned.
- Sn-Glycero-3-phospho-1-inositol [extracellular space] ⇌ Sn-Glycero-3-phospho-1-inositol [periplasm]. Glycero-3-phospho-1-inositol transport via diffusion (extracellular to periplasm), no gene assigned.
- Glycerophosphoserine [extracellular space] ⇌ Glycerophosphoserine [periplasm]. Glycerophosphserine transport via diffusion (extracellular to periplasm), no gene assigned.
- Beta D-Galactose [extracellular space] ⇌ Beta D-Galactose [periplasm]. Beta D-galactose transport via diffusion (extracellular to periplasm), no gene assigned.
- D-Galactonate [extracellular space] ⇌ D-Galactonate [periplasm]. D-galactonate transport via diffusion (extracellular to periplasm), no gene assigned.
- D-Galactarate [extracellular space] ⇌ D-Galactarate [periplasm]. D-galactarte transport via diffusion (extracellular to periplasm), no gene assigned.
- D-Galacturonate [extracellular space] ⇌ D-Galacturonate [periplasm]. D-galacturonate transport via diffusion (extracellular to periplasm), encoded by WP_074529315.1 or WP_074529864.1.
- D-Glucarate [extracellular space] ⇌ D-Glucarate [periplasm]. D-glucarate transport via diffusion (extracellular to periplasm), no gene assigned.
- D-Glucose [extracellular space] ⇌ D-Glucose [periplasm]. Glucose transport via diffusion (extracellular to periplasm), encoded by WP_074527990.1 or WP_074528068.1.
- D-Glucuronate [extracellular space] ⇌ D-Glucuronate [periplasm]. D-glucuronat transport via diffusion (extracellular to periplasm), encoded by WP_074529315.1 or WP_074529864.1.
- L-Glutamate [extracellular space] ⇌ L-Glutamate [periplasm]. L-glutamate transport via diffusion (extracellular to periplasm), encoded by WP_058784149.1.
- D-Glyceraldehyde [extracellular space] ⇌ D-Glyceraldehyde [periplasm]. Glyceraldehyde transport via diffusion (extracellular to periplasm), no gene assigned.
- Glycine betaine [extracellular space] ⇌ Glycine betaine [periplasm]. Glycine betaine transport via diffusion (extracellular to periplasm), no gene assigned.
- Glycerol 2-phosphate [extracellular space] ⇌ Glycerol 2-phosphate [periplasm]. Glycerol-2-phosphate transport via diffusion (extracellular to periplasm), no gene assigned.
- (R)-Glycerate [extracellular space] ⇌ (R)-Glycerate [periplasm]. D-glycerate transport via diffusion (extracellular to periplasm), no gene assigned.
- Glycerol [extracellular space] ⇌ Glycerol [periplasm]. Glycerol transport via diffusion (extracellular to periplasm), encoded by WP_074527990.1 or WP_074529315.1 or WP_074529864.1.
- Glycine [extracellular space] ⇌ Glycine [periplasm]. Glycine transport via diffusion (extracellular to periplasm), encoded by WP_058784149.1.
- H2O [extracellular space] ⇌ H2O [periplasm]. H2O transport via diffusion (extracellular to periplasm), encoded by WP_058762377.1 or WP_074529315.1 or WP_074529864.1 (can also be spontaneous).
- H2 [extracellular space] ⇌ H2 [periplasm]. Hydrogen transport via diffusion (extracellular to periplasm), encoded by WP_074529315.1 or WP_074529864.1.
- 3-hydroxycinnamic acid [extracellular space] ⇌ 3-hydroxycinnamic acid [periplasm]. 3-hydroxycinnamic acid transport via diffusion (extracellular to periplasm), no gene assigned.
- 3-(3-hydroxy-phenyl)propionate [extracellular space] ⇌ 3-(3-hydroxy-phenyl)propionate [periplasm]. 3-(3-hydroxyphenyl)propionate transport via diffusion (extracellular to periplasm), no gene assigned.
- H+ [extracellular space] ⇌ H+ [periplasm]. Proton transport via diffusion (extracellular to periplasm), encoded by WP_074529315.1 or WP_074529864.1.
- Hypoxanthine [extracellular space] ⇌ Hypoxanthine [periplasm]. Hypoxanthine transport via diffusion (extracellular to periplasm), encoded by WP_074529315.1 or WP_074529864.1.
- Isocitrate [extracellular space] ⇌ Isocitrate [periplasm]. Citrate transport via diffusion extracellular to periplasm, encoded by WP_074528610.1.
- L-Isoleucine [extracellular space] ⇌ L-Isoleucine [periplasm]. L-isoleucine transport via diffusion (extracellular to periplasm), encoded by WP_074529315.1 or WP_074529864.1.
- Isethionic acid [extracellular space] ⇌ Isethionic acid [periplasm]. Isethionate transport via diffusion (extracellular to periplasm), encoded by WP_058764893.1 or WP_074529315.1 or WP_074529864.1.
- Potassium [extracellular space] ⇌ Potassium [periplasm]. Potassium transport via diffusion (extracellular to periplasm), encoded by WP_074529315.1 or WP_074529864.1.
- L-Leucine [extracellular space] ⇌ L-Leucine [periplasm]. L-leucine transport via diffusion (extracellular to periplasm), encoded by WP_074529315.1 or WP_074529864.1.
- L-Lactate [extracellular space] ⇌ L-Lactate [periplasm]. L-lactate transport via diffusion (extracellular to periplasm), no gene assigned.
- L-Lysine [extracellular space] ⇌ L-Lysine [periplasm]. L-lysine transport via diffusion (extracellular to periplasm), encoded by WP_074529315.1 or WP_074529587.1 or WP_074529864.1.
- D-Malate [extracellular space] ⇌ D-Malate [periplasm]. D-Malate transport via diffusion (extracellular to periplasm), no gene assigned.
- Melibiose [extracellular space] ⇌ Melibiose [periplasm]. Melibiose transport via diffusion (extracellular to periplasm), no gene assigned.
- Methanol [extracellular space] ⇌ Methanol [periplasm]. Methanol transport via diffusion (extracellular to periplasm), encoded by WP_074529315.1 or WP_074529864.1.
- L-Methionine [extracellular space] ⇌ L-Methionine [periplasm]. L-methionine transport via diffusion (extracellular to periplasm), no gene assigned.
- Magnesium [extracellular space] ⇌ Magnesium [periplasm]. Magnesium (Mg+2) transport via diffusion (extracellular to periplasm), encoded by WP_074529315.1 or WP_074529864.1.
- Mn2+ [extracellular space] ⇌ Mn2+ [periplasm]. Manganese (Mn+2) transport via diffusion (extracellular to periplasm), encoded by WP_074529315.1 or WP_074529864.1.
- Molybdate [extracellular space] ⇌ Molybdate [periplasm]. Molybdate transport via diffusion (extracellular to periplasm), encoded by WP_074529315.1 or WP_074529864.1.
- Methanesulfonate [extracellular space] ⇌ Methanesulfonate [periplasm]. Methanesulfonate transport via diffusion (extracellular to periplasm), encoded by WP_058764893.1 or WP_074529315.1 or WP_074529864.1.
- Sodium [extracellular space] ⇌ Sodium [periplasm]. Sodium transport via diffusion (extracellular to periplasm), encoded by WP_074529315.1 or WP_074529864.1.
- Ammonium [extracellular space] ⇌ Ammonium [periplasm]. Ammonia transport via diffusion (extracellular to periplasm), encoded by WP_074529315.1 or WP_074529864.1 (can also be spontaneous).
- Nickel [extracellular space] ⇌ Nickel [periplasm]. Nickel transport via diffusion (extracellular to periplasm), encoded by WP_074529315.1 or WP_074529864.1.
- Nitrite [extracellular space] ⇌ Nitrite [periplasm]. Nitrite transport via diffusion (extracellular to periplasm), encoded by WP_074529315.1 or WP_074529864.1.
- Nitrate [extracellular space] ⇌ Nitrate [periplasm]. Nitrate transport via diffusion (extracellular to periplasm), encoded by WP_074529315.1 or WP_074529864.1.
- Oxaloacetate [extracellular space] ⇌ Oxaloacetate [periplasm]. Oxaloacetate transport via diffusion extracellular to periplasm (EC 5.3.2.2), no gene assigned.
- Octanoate (n-C8:0) [extracellular space] ⇌ Octanoate (n-C8:0) [periplasm]. Octanoate transport via diffusion (extracellular to periplasm), no gene assigned.
- Ornithine [extracellular space] ⇌ Ornithine [periplasm]. Ornithine transport via diffusion (extracellular to periplasm), no gene assigned.
- Orotate [extracellular space] ⇌ Orotate [periplasm]. Orotate transport via diffusion (extracellular to periplasm), no gene assigned.
- Phenylacetaldehyde [extracellular space] ⇌ Phenylacetaldehyde [periplasm]. Phenethylacetaldehyde transport via diffusion (extracellular to periplasm), no gene assigned.
- L-Phenylalanine [extracellular space] ⇌ L-Phenylalanine [periplasm]. L-phenylalanine transport via diffusion (extracellular to periplasm), no gene assigned.
- Phosphate [extracellular space] ⇌ Phosphate [periplasm]. Phosphate transport via diffusion (extracellular to periplasm), encoded by WP_074529315.1 or WP_074529864.1.
- Propionate (n-C3:0) [extracellular space] ⇌ Propionate (n-C3:0) [periplasm]. Propionate transport via diffusion, encoded by WP_074529315.1 or WP_074529864.1.
- Phenylpropanoate [extracellular space] ⇌ Phenylpropanoate [periplasm]. 3-phenylpropionate transport via diffusion (extracellular to periplasm), no gene assigned.
- L-Prolinylglycine [extracellular space] ⇌ L-Prolinylglycine [periplasm]. L-Prolinylglycine transport via diffusion (extracellular to periplasm), no gene assigned.
- L-Proline [extracellular space] ⇌ L-Proline [periplasm]. L-proline transport via diffusion (extracellular to periplasm), encoded by WP_081323332.1.
- Putrescine [extracellular space] ⇌ Putrescine [periplasm]. Putrescine transport via diffusion (extracellular to periplasm), no gene assigned.
- Pyruvate [extracellular space] ⇌ Pyruvate [periplasm]. Pyruvate transport via diffusion (extracellular to periplasm), encoded by WP_074529315.1 or WP_074529864.1.
- Raffinose [extracellular space] ⇌ Raffinose [periplasm]. Raffinose transport transport via diffusion extracellular to periplasm, encoded by WP_074529594.1.
- D-Ribose [extracellular space] ⇌ D-Ribose [periplasm]. Ribose transport via diffusion (extracellular to periplasm), no gene assigned.
- Sulfate [extracellular space] ⇌ Sulfate [periplasm]. Sulfate transport via diffusion (extracellular to periplasm), encoded by WP_074529315.1 or WP_074529864.1.
- Spermidine [extracellular space] ⇌ Spermidine [periplasm]. Spermidine transport via diffusion (extracellular to periplasm), no gene assigned.
- Sucrose [extracellular space] ⇌ Sucrose [periplasm]. Sucrose transport transport via diffusion (extracellular to periplasm), encoded by WP_074528679.1.
- Sucrose [periplasm] → Sucrose [cytosol]. Sucrose transport via permease, no gene assigned.
- Sulfoacetate [extracellular space] ⇌ Sulfoacetate [periplasm]. Sulfoaceate transport via diffusion (extracellular to periplasm), encoded by WP_074529315.1 or WP_074529864.1.
- D-tartrate [extracellular space] ⇌ D-tartrate [periplasm]. D-tartrate transport via diffusion (extracellular to periplasm), no gene assigned.
- L-tartrate [extracellular space] ⇌ L-tartrate [periplasm]. Tartrate transport via diffusion (extracellular to periplasm), no gene assigned.
- Taurine [extracellular space] ⇌ Taurine [periplasm]. Taurine transport via diffusion (extracellular to periplasm), encoded by WP_058764893.1 or WP_074529315.1 or WP_074529864.1.
- Trehalose [extracellular space] ⇌ Trehalose [periplasm]. Trehalose transport via diffusion (extracellular to periplasm), no gene assigned.
- L-Tryptophan [extracellular space] ⇌ L-Tryptophan [periplasm]. L-tryptophan transport via diffusion (extracellular to periplasm), no gene assigned.
- Thiosulfate [extracellular space] ⇌ Thiosulfate [periplasm]. Thiosulfate transport via diffusion (extracellular to periplasm), encoded by WP_074529315.1 or WP_074529864.1.
- L-Tyrosine [extracellular space] ⇌ L-Tyrosine [periplasm]. L-tyrosine transport via diffusion (extracellular to periplasm), encoded by WP_074529800.1.
- L-Valine [extracellular space] ⇌ L-Valine [periplasm]. L-valine transport via diffusion (extracellular to periplasm), encoded by WP_074529315.1 or WP_074529864.1.
- Xanthine [extracellular space] ⇌ Xanthine [periplasm]. Xanthine transport via diffusion (extracellular to periplasm), no gene assigned.
- D-Xylose [extracellular space] ⇌ D-Xylose [periplasm]. D-xylose transport via diffusion (extracellular to periplasm), no gene assigned.
- Zinc [extracellular space] ⇌ Zinc [periplasm]. Zinc (Zn+2) transport via diffusion (extracellular to periplasm), encoded by WP_074529315.1 or WP_074529864.1.

Subsystem: Transport, Outer Membrane Porin